L-homocysteine biosynthesis in Winogradskyella psychrotolerans RS-3

Class: Amino-acid biosynthesis. Proteins placed by automatic annotation (unreviewed entries).

Sub-pathway: L-homocysteine from S-adenosyl-L-homocysteine
Step 1 of 1: adenosylhomocysteinase (EC 3.13.2.1). Genes: ahcY (ADIWIN_1681, S7VSP4)
  S-adenosyl-L-homocysteine + H2O = L-homocysteine + adenosine [RHEA:21708]
